L-lysine biosynthesis via DAP pathway in Ruegeria atlantica

Class: Amino-acid biosynthesis. Proteins placed by automatic annotation (unreviewed entries).

Sub-pathway: (S)-tetrahydrodipicolinate from L-aspartate
Step 1 of 4: aspartate kinase (EC 2.7.2.4). Genes: ask (RUM4293_01032, A0A0P1EKW6)
  L-aspartate + ATP = 4-phospho-L-aspartate + ADP [RHEA:23776]
Step 2 of 4: aspartate-semialdehyde dehydrogenase (EC 1.2.1.11). Genes: asd2 (RUM4293_04073, A0A0P1E982)
  L-aspartate 4-semialdehyde + phosphate + NADP(+) = 4-phospho-L-aspartate + NADPH + H(+) [RHEA:24284]
Step 3 of 4: 4-hydroxy-tetrahydrodipicolinate synthase (EC 4.3.3.7). Genes: dapA_2 (RUM4293_01345, A0A0P1E2N5)
  L-aspartate 4-semialdehyde + pyruvate = (2S,4S)-4-hydroxy-2,3,4,5-tetrahydrodipicolinate + H2O + H(+) [RHEA:34171]
Step 4 of 4: 4-hydroxy-tetrahydrodipicolinate reductase (EC 1.17.1.8). Genes: dapB (RUM4293_03930, A0A0N7LPE8)
  (S)-2,3,4,5-tetrahydrodipicolinate + NADP(+) + H2O = (2S,4S)-4-hydroxy-2,3,4,5-tetrahydrodipicolinate + NADPH + H(+) [RHEA:35331]
  (S)-2,3,4,5-tetrahydrodipicolinate + NAD(+) + H2O = (2S,4S)-4-hydroxy-2,3,4,5-tetrahydrodipicolinate + NADH + H(+) [RHEA:35323]

Sub-pathway: LL-2,6-diaminopimelate from (S)-tetrahydrodipicolinate (succinylase route)
Step 1 of 3: 2,3,4,5-tetrahydropyridine-2,6-dicarboxylate N-succinyltransferase (EC 2.3.1.117). Genes: dapD (RUM4293_01438, A0A0P1E2T8)
  (S)-2,3,4,5-tetrahydrodipicolinate + succinyl-CoA + H2O = (S)-2-succinylamino-6-oxoheptanedioate + CoA [RHEA:17325]
Step 3 of 3: succinyl-diaminopimelate desuccinylase (EC 3.5.1.18). Genes: dapE_1 (RUM4293_01434, A0A0P1E2Q4)
  N-succinyl-(2S,6S)-2,6-diaminopimelate + H2O = (2S,6S)-2,6-diaminopimelate + succinate [RHEA:22608]

Sub-pathway: DL-2,6-diaminopimelate from LL-2,6-diaminopimelate
Step 1 of 1: diaminopimelate epimerase (EC 5.1.1.7). Genes: dapF (RUM4293_01526, A0A0P1E2W1)
  (2S,6S)-2,6-diaminopimelate = meso-2,6-diaminopimelate [RHEA:15393]

Sub-pathway: L-lysine from DL-2,6-diaminopimelate
Step 1 of 1: diaminopimelate decarboxylase (EC 4.1.1.20). Genes: lysA (RUM4293_02441, A0A0P1E649)
  meso-2,6-diaminopimelate + H(+) = L-lysine + CO2 [RHEA:15101]
